Clusters of the STRING functional association network
Organism: Pseudomonas entomophila L48
Each line gives the genes, then the name.

PSEEN_RS02425, cysZ, PSEEN_RS07435, PSEEN_RS08060, PSEEN_RS08065, PSEEN_RS08070, PSEEN_RS08075, PSEEN_RS08080, PSEEN_RS08085, PSEEN_RS08090, PSEEN_RS26010, PSEEN1733, PSEEN_RS08095, lhgO, PSEEN_RS08110, PSEEN_RS10155, nhaB, PSEEN_RS19670, PSEEN_RS20215, PSEEN_RS20220, PSEEN_RS20225, PSEEN_RS20230, cmoA, cmoB -> Mixed, incl. Von Willebrand factor (vWF) type A domain, and tRNA wobble uridine modification
PSEEN_RS02425, PSEEN_RS08060, PSEEN_RS08065, PSEEN_RS08070, PSEEN_RS08075, PSEEN_RS08080, PSEEN_RS08085, PSEEN_RS08090, PSEEN_RS26010, PSEEN1733, PSEEN_RS08095, lhgO, PSEEN_RS08110, PSEEN_RS20215, PSEEN_RS20220, PSEEN_RS20225, PSEEN_RS20230, cmoA, cmoB -> Mixed, incl. Von Willebrand factor (vWF) type A domain, and tRNA wobble uridine modification
PSEEN_RS08060, PSEEN_RS08065, PSEEN_RS08070, PSEEN_RS08075, PSEEN_RS08080, PSEEN_RS08085, PSEEN_RS08090, PSEEN_RS26010, PSEEN1733, PSEEN_RS08095, lhgO, PSEEN_RS08110 -> Mixed, incl. Von Willebrand factor (vWF) type A domain, and DNA primase activity
PSEEN_RS08060, PSEEN_RS08065, PSEEN_RS08070, PSEEN_RS08080, PSEEN_RS08085 -> Von Willebrand factor (vWF) type A domain, and ChlI/MoxR, AAA lid domain
PSEEN_RS08090, PSEEN_RS26010, PSEEN1733, PSEEN_RS08095, lhgO -> Mixed, incl. DNA primase activity, and NAD(P)-binding Rossmann-like domain
PSEEN_RS20215, PSEEN_RS20220, PSEEN_RS20225, PSEEN_RS20230, cmoA, cmoB -> tRNA wobble uridine modification, and Coiled coil
cysZ, PSEEN_RS07435, PSEEN_RS10155, nhaB, PSEEN_RS19670 -> Antiport, and Cysteine biosynthesis
oprG, PSEEN_RS07145, anr, PSEEN_RS08345, ccoS, PSEEN_RS08355, PSEEN_RS08360, ccoG, ccoP-2, ccoQ-2, ccoO-2, ccoN-2, ccoP-1, ccoQ-1, ccoO-1, ccoN-1, PSEEN_RS26860, PSEEN_RS10640, PSEEN_RS10645, PSEEN_RS10650, PSEEN_RS10655, PSEEN_RS10880, PSEEN_RS11950, PSEEN_RS11955, PSEEN_RS11960, PSEEN_RS11965, PSEEN_RS13375, PSEEN_RS13530, PSEEN_RS15610, PSEEN_RS15615, PSEEN_RS15625, cti, azu -> Mixed, incl. Cytochrome c-like domain, and Respiratory chain complex IV
oprG, PSEEN_RS07145, anr, PSEEN_RS08345, ccoS, PSEEN_RS08355, PSEEN_RS08360, ccoG, ccoP-2, ccoQ-2, ccoO-2, ccoN-2, ccoP-1, ccoQ-1, ccoO-1, ccoN-1, PSEEN_RS26860, PSEEN_RS10640, PSEEN_RS10645, PSEEN_RS10650, PSEEN_RS10655, PSEEN_RS10880, PSEEN_RS13375, PSEEN_RS13530, azu -> Mixed, incl. Cytochrome-c oxidase activity, and Cbb3-type cytochrome oxidase component FixQ
oprG, PSEEN_RS07145, anr, PSEEN_RS08345, ccoS, PSEEN_RS08355, PSEEN_RS08360, ccoG, ccoP-2, ccoQ-2, ccoO-2, ccoN-2, ccoP-1, ccoQ-1, ccoO-1, ccoN-1, PSEEN_RS10880, PSEEN_RS13375, PSEEN_RS13530, azu -> Mixed, incl. Cytochrome-c oxidase activity, and Cbb3-type cytochrome oxidase component FixQ
PSEEN_RS08345, ccoS, PSEEN_RS08355, PSEEN_RS08360, ccoG, ccoP-2, ccoQ-2, ccoO-2, ccoN-2, ccoP-1, ccoQ-1, ccoO-1, ccoN-1 -> Mixed, incl. Cytochrome-c oxidase activity, and Cbb3-type cytochrome oxidase component FixQ
ccoP-2, ccoO-2, ccoN-2, ccoP-1, ccoQ-1, ccoO-1, ccoN-1 -> Cytochrome-c oxidase activity
PSEEN_RS08345, ccoS, PSEEN_RS08355, PSEEN_RS08360, ccoG -> Mixed, incl. Copper ion transmembrane transport, and FixG, C-terminal immunoglobulin-like domain
PSEEN_RS26860, PSEEN_RS10640, PSEEN_RS10645, PSEEN_RS10650, PSEEN_RS10655 -> Mixed, incl. NAD catabolic process, and Cytochrome c4-like
PSEEN_RS03925, PSEEN_RS04215, PSEEN_RS04220, PSEEN_RS07565, PSEEN_RS07570, PSEEN_RS07580, PSEEN_RS07585, PSEEN_RS08020, PSEEN_RS08025, PSEEN2540, PSEEN2541, PSEEN_RS11805, PSEEN_RS11815, PSEEN_RS11820, qhpR, PSEEN_RS11830, PSEEN_RS11835, PSEEN_RS11840, PSEEN_RS11845, PSEEN_RS11850, PSEEN_RS11855, PSEEN_RS25810, mauD, PSEEN_RS11870, PSEEN_RS11875, PSEEN_RS11880, PSEEN_RS11885, PSEEN_RS12150, PSEEN_RS16795, braZ, PSEEN_RS18070, PSEEN_RS18075, PSEEN_RS20205, PSEEN_RS23915, PSEEN_RS25090 -> Mostly uncharacterized, incl. WD40/YVTN repeat-like-containing domain superfamily, and Protein of unknown function DUF1329
PSEEN_RS04215, PSEEN_RS04220, PSEEN_RS08020, PSEEN_RS08025, PSEEN2540, PSEEN2541, PSEEN_RS11805, PSEEN_RS11815, PSEEN_RS11820, qhpR, PSEEN_RS11830, PSEEN_RS11835, PSEEN_RS11840, PSEEN_RS11845, PSEEN_RS11850, PSEEN_RS11855, PSEEN_RS25810, mauD, PSEEN_RS11870, PSEEN_RS11875, PSEEN_RS11880, PSEEN_RS11885, PSEEN_RS18070, PSEEN_RS18075, PSEEN_RS20205 -> Mixed, incl. WD40/YVTN repeat-like-containing domain superfamily, and Protein of unknown function DUF1329
PSEEN_RS04215, PSEEN_RS04220, PSEEN_RS08020, PSEEN_RS08025, PSEEN_RS11835, PSEEN_RS11840, PSEEN_RS11845, PSEEN_RS11850, PSEEN_RS11855, PSEEN_RS25810, mauD, PSEEN_RS11870, PSEEN_RS11875, PSEEN_RS11880, PSEEN_RS11885, PSEEN_RS18070, PSEEN_RS18075, PSEEN_RS20205 -> Mixed, incl. WD40/YVTN repeat-like-containing domain superfamily, and Protein of unknown function DUF1329
PSEEN_RS04215, PSEEN_RS04220, PSEEN_RS08020, PSEEN_RS08025, PSEEN_RS11835, PSEEN_RS11840, PSEEN_RS11845, PSEEN_RS11850 -> Mixed, incl. Protein of unknown function DUF1329, and Protein of unknown function DUF1302
PSEEN_RS11855, PSEEN_RS25810, mauD, PSEEN_RS11870, PSEEN_RS11875 -> Methylamine metabolic process, and Methylamine dehydrogenase (amicyanin) activity
PSEEN2540, PSEEN2541, PSEEN_RS11805, PSEEN_RS11815, PSEEN_RS11820 -> Mixed, incl. Long-chain fatty acid catabolic process, and Sugar transporter, conserved site
PSEEN_RS03925, PSEEN_RS12150, PSEEN_RS16795, braZ, PSEEN_RS23915, PSEEN_RS25090 -> Mixed, incl. Protein of unknown function DUF3422, and Transposase IS200 like
polA, hepA, deaD, sbcC, sbcD, PSEEN_RS09290, topB, polB, recQ, dinP, rnhB -> Mixed, incl. DNA/RNA polymerase superfamily, and DNA helicase, ATP-dependent, RecQ type
PSEEN_RS08410, nhaA, PSEEN_RS16855, PSEEN_RS16860, PSEEN_RS16865, PSEEN_RS16870, PSEEN_RS18565, PSEEN_RS18570, PSEEN_RS18575, PSEEN_RS25055 -> Mixed, incl. Putative zinc- or iron-chelating domain, and START domain
nhaA, PSEEN_RS16855, PSEEN_RS16860, PSEEN_RS16865, PSEEN_RS16870 -> Mixed, incl. START domain, and Regulation of pH
PSEEN_RS08410, PSEEN_RS18565, PSEEN_RS18570, PSEEN_RS18575, PSEEN_RS25055 -> Mixed, incl. RNA methyltransferase TrmJ/LasT, and Peptidyl-lysine acetylation
polA, sbcC, sbcD, PSEEN_RS09290, topB -> DNA repair complex, and 3-5 exonuclease
rimK, rimB, PSEEN_RS02085, PSEEN_RS02090, PSEEN_RS02100, PSEEN_RS02105, PSEEN_RS03315, rraA, PSEEN_RS08140, PSEEN_RS08145, PSEEN_RS08150, sigX, PSEEN_RS08725, PSEEN_RS08730, PSEEN_RS09590, PSEEN_RS09595, PSEEN_RS09600, PSEEN_RS09605, PSEEN_RS12200, PSEEN_RS12205, PSEEN_RS12455, PSEEN_RS22150, PSEEN_RS23255, PSEEN_RS23260, PSEEN_RS23265 -> Mostly uncharacterized, incl. Cobalt ion transport, and Negative regulation of secretion
PSEEN_RS02085, PSEEN_RS02090, PSEEN_RS02100, PSEEN_RS02105, PSEEN_RS03315, PSEEN_RS09590, PSEEN_RS09595, PSEEN_RS09600, PSEEN_RS09605, PSEEN_RS12200, PSEEN_RS12205, PSEEN_RS23255, PSEEN_RS23260, PSEEN_RS23265 -> Mixed, incl. Negative regulation of secretion, and HIT domain
PSEEN_RS03315, PSEEN_RS09590, PSEEN_RS09595, PSEEN_RS09600, PSEEN_RS09605, PSEEN_RS12200, PSEEN_RS12205 -> Mixed, incl. Negative regulation of secretion, and DSBA-like thioredoxin domain
rimK, rimB, rraA, PSEEN_RS08140, PSEEN_RS08145, PSEEN_RS08150, sigX, PSEEN_RS08725, PSEEN_RS08730, PSEEN_RS12455, PSEEN_RS22150 -> Mixed, incl. Cobalt ion transport, and Regulation of growth
rraA, PSEEN_RS08140, PSEEN_RS08145, PSEEN_RS08150, sigX -> Mixed, incl. Cobalt ion transport, and Regulation of growth
rimK, rimB, PSEEN_RS08725, PSEEN_RS08730, PSEEN_RS12455 -> Mixed, incl. Cobalt ion transport, and ATP-grasp fold, RimK-type
PSEEN_RS03150, PSEEN_RS03155, PSEEN_RS07805, PSEEN_RS07810, PSEEN_RS07840, allA, uraD, puuE, uraH, guaD, xdhC, xdhB, xdhA, PSEEN_RS10105, PSEEN_RS10115, PSEEN_RS10120, PSEEN_RS13285, PSEEN_RS13290, PSEEN_RS13295, PSEEN_RS13300, PSEEN_RS13305, PSEEN_RS13540, PSEEN_RS14180, msrQ, msrP -> Mixed, incl. Purine nucleobase metabolic process, and [2Fe-2S]-binding
PSEEN_RS03150, PSEEN_RS03155, PSEEN_RS07840, allA, uraD, puuE, uraH, guaD, xdhC, xdhB, xdhA, PSEEN_RS13540, PSEEN_RS14180 -> Purine nucleobase metabolic process, and NodB homology domain
PSEEN_RS07840, uraD, puuE, uraH, guaD, xdhC, xdhB, xdhA -> Aldehyde oxidase/xanthine dehydrogenase, and Purine nucleobase metabolic process
PSEEN_RS10105, PSEEN_RS10115, PSEEN_RS10120, PSEEN_RS13285, PSEEN_RS13290, PSEEN_RS13295, PSEEN_RS13300, PSEEN_RS13305, msrQ, msrP -> Mixed, incl. Molybdopterin cofactor binding, and [2Fe-2S]-binding
PSEEN_RS13285, PSEEN_RS13290, PSEEN_RS13295, PSEEN_RS13300, PSEEN_RS13305 -> Mixed, incl. Membrane-bound alcohol dehydrogenase, cytochrome c subunit, and Aldehyde oxidase/xanthine dehydrogenase, a/b hammerhead superfamily
PSEEN_RS03490, PSEEN_RS04390, PSEEN_RS04395, PSEEN_RS05170, PSEEN_RS05175, PSEEN_RS07615, PSEEN_RS07620, PSEEN_RS09315, PSEEN_RS09320, PSEEN_RS09405, PSEEN_RS09410, czcA, PSEEN_RS09420, oprN, mexF, mexE, mdtA, mdtB, mdtC, PSEEN_RS12410, PSEEN_RS12860, PSEEN_RS13750, PSEEN_RS13755, PSEEN_RS13840, PSEEN_RS13845, PSEEN_RS13850, PSEEN_RS13855, macB, macA, oprJ, mexD, mexC, PSEEN_RS15015, PSEEN_RS15020, oprM, PSEEN_RS16925, macB2, PSEEN_RS16935, PSEEN_RS18810, PSEEN_RS19605, PSEEN_RS19610, PSEEN_RS19615, PSEEN_RS20165, ttgA, ttgB, ttgC, PSEEN_RS21105, PSEEN_RS21110, PSEEN_RS21115, PSEEN_RS21990, PSEEN_RS21995, PSEEN_RS22000, tolC, PSEEN_RS24445, PSEEN_RS24450, PSEEN_RS24455, PSEEN_RS24460 -> Mixed, incl. Efflux transmembrane transporter activity, and RND efflux pump, membrane fusion protein, barrel-sandwich domain
PSEEN_RS04390, PSEEN_RS04395, PSEEN_RS05170, PSEEN_RS05175, oprN, mexF, mexE, mdtA, mdtB, mdtC, PSEEN_RS12410, PSEEN_RS13750, PSEEN_RS13755, macB, macA, oprJ, mexD, mexC, oprM, PSEEN_RS16925, macB2, PSEEN_RS16935, PSEEN_RS18810, PSEEN_RS19605, PSEEN_RS19610, PSEEN_RS19615, ttgA, ttgB, ttgC, PSEEN_RS21990, PSEEN_RS21995, PSEEN_RS22000, tolC, PSEEN_RS24445, PSEEN_RS24450, PSEEN_RS24455, PSEEN_RS24460 -> Efflux transmembrane transporter activity, and Multidrug efflux transporter AcrB TolC docking domain, DN/DC subdomains
PSEEN_RS04390, PSEEN_RS04395, PSEEN_RS05170, PSEEN_RS05175, oprN, mexF, mexE, mdtA, mdtB, mdtC, PSEEN_RS12410, PSEEN_RS13750, PSEEN_RS13755, macB, macA, oprJ, mexD, mexC, oprM, PSEEN_RS16925, macB2, PSEEN_RS16935, PSEEN_RS18810, ttgA, ttgB, ttgC, PSEEN_RS21990, PSEEN_RS21995, PSEEN_RS22000, tolC -> Efflux transmembrane transporter activity, and MMPL family
